ABC transporters - Salvelinus sp. IW2-2015 (Arctic char)
KEGG pathway salp02010
Organism: Salvelinus sp. IW2-2015 (Arctic char) (Eukaryotes > Animals > Fishes > other Teleostei)
Genes are placed on KEGG's reference pathway by orthology. The organism may not use every step.
Class: Environmental Information Processing > Membrane transport

## Genes
- cftr (111952234): cystic fibrosis transmembrane conductance regulator-like [K05031; EC 5.6.1.6]
- 111962718: LOW QUALITY PROTEIN: cystic fibrosis transmembrane conductance regulator-like [K05031; EC 5.6.1.6]
- 112079161: ATP-binding cassette subfamily C (CFTR/MRP) member 9 [K05033]
- 111957580: ATP-binding cassette, subfamily A (ABC1), member 2 [K05642]
- abca2 (111975015): ATP-binding cassette, subfamily A (ABC1), member 2 [K05642]
- abca3b (112073242): ATP-binding cassette, subfamily A (ABC1), member 3 [K05643]
- abca4b (111973010): ATP-binding cassette, subfamily A (ABC1), member 4 [K05644]
- abca12 (111972973): ATP-binding cassette, subfamily A (ABC1), member 12 [K05646]
- abca5 (111978229): ATP-binding cassette, subfamily A (ABC1), member 5 [K05648]
- 111959198: antigen peptide transporter 1 isoform X1 [K05653; EC 7.4.2.14]
- 111965141: antigen peptide transporter 1 [K05653; EC 7.4.2.14]
- 111954844: antigen peptide transporter 2-like [K05654; EC 7.4.2.14]
- 111956236: antigen peptide transporter 2 [K05654; EC 7.4.2.14]
- tap2t (111978398): antigen peptide transporter 2 [K05654; EC 7.4.2.14]
- 112075849: antigen peptide transporter 2-like [K05654; EC 7.4.2.14]
- abcb8 (111957118): ATP-binding cassette, subfamily B (MDR/TAP), member 8 [K05655]
- abcb10 (111968008): ATP-binding cassette, subfamily B (MDR/TAP), member 10 [K05657]
- 112077100: ATP-binding cassette, subfamily B (MDR/TAP), member 7 [K05662]
- 111953642: ATP-binding cassette, subfamily B (MDR/TAP), member 11 [K05664]
- abcb11a (111959347): ATP-binding cassette, subfamily B (MDR/TAP), member 11 [K05664]
- abcc2 (111951775): ATP-binding cassette, subfamily C (CFTR/MRP), member 2 [K05666]
- abcc3 (111967869): ATP-binding cassette, subfamily C (CFTR/MRP), member 3 [K05667]
- 111953637: multidrug resistance-associated protein 4-like [K05673]
- 112074426: LOW QUALITY PROTEIN: ATP-binding cassette sub-family D member 1-like [K05675; EC 7.6.2.4]
- 111951172: ATP-binding cassette sub-family D member 2-like isoform X1 [K05676; EC 7.6.2.4]
- 111951426: ATP-binding cassette sub-family D member 2 [K05676; EC 7.6.2.4]
- 111956798: ATP-binding cassette sub-family D member 3 isoform X1 [K05677; EC 7.6.2.4]
- 111973436: ATP-binding cassette sub-family D member 3 isoform X1 [K05677; EC 7.6.2.4]
- 111979484: ATP-binding cassette sub-family D member 3 [K05677; EC 7.6.2.4]
- abcd4 (111973127): LOW QUALITY PROTEIN: ATP-binding cassette sub-family D member 4 [K05678; EC 7.6.2.8]
- abcg2 (112070951): LOW QUALITY PROTEIN: ATP-binding cassette sub-family G member 2 [K05681]
- abcg5 (111968037): ATP-binding cassette, subfamily G (WHITE), member 5 (sterolin 1) [K05683]
- abcg8 (111968036): ATP-binding cassette, subfamily G (WHITE), member 8 (sterolin 2) [K05684]
